# Protein biosynthesis > ribosome biogenesis > large ribosomal subunit (LSU) > LSU proteome > component RPL32

Organism: Lupinus albus
Source: MapMan bin assignment (PLAZA 5.0)

Genes assigned to this bin (7):
Lalb_Chr07g0186101, Lalb_Chr07g0186611, Lalb_Chr11g0073281, Lalb_Chr12g0204761, Lalb_Chr13g0295031, Lalb_Chr14g0366941, Lalb_Chr23g0275951

Identifier: 17.1.2.1.33
Parent bin: Protein biosynthesis > ribosome biogenesis > large ribosomal subunit (LSU) > LSU proteome
